Mannose type O-glycan biosynthesis - Gymnodraco acuticeps
KEGG pathway gacu00515
Organism: Gymnodraco acuticeps (Eukaryotes > Animals > Fishes > other Teleostei)
Genes are placed on KEGG's reference pathway by orthology. The organism may not use every step.
Class: Metabolism > Glycan biosynthesis and metabolism

O-glycan biosynthesis, mannose type (core M3) (module M00872, partly present):
1) Dolichyl phosphate D-mannose + [Protein]-L-serine => (Man)1 (Ser/Thr)1. Dolichyl phosphate D-mannose + [Protein]-L-serine <=> Dolichyl phosphate + G13027 (R07620, EC 2.4.1.109). Catalysed by dolichyl-phosphate-mannose-protein mannosyltransferase: pomt2 (117549811).
2) (Man)1 (Ser/Thr)1 => (GlcNAc)1 (Man)1 (Ser/Thr)1. UDP-N-acetyl-D-glucosamine + G13027 <=> UDP + G13087 (R11407, EC 2.4.1.312). Catalysed by protein O-mannose beta-1,4-N-acetylglucosaminyltransferase: pomgnt2 (117553921).
3) (GlcNAc)1 (Man)1 (Ser/Thr)1 => O-mannose core M3. G13087 + UDP-N-acetyl-D-galactosamine <=> O-mannose core M3 + UDP (R12292, EC 2.4.1.313). Catalysed by beta-1,3-N-acetylgalactosaminyltransferase 2: b3galnt2 (117553497).
4) O-mannose core M3 => Phospho-core M3. O-mannose core M3 + ATP <=> Phospho-core M3 + ADP (R12293, EC 2.7.1.183). Catalysed by glycoprotein-mannosyl O6-kinase: pomk (117557431).
5) New starting compound: CTP + D-Ribitol 5-phosphate => CDP-ribitol. CTP + D-Ribitol 5-phosphate <=> Diphosphate + CDP-ribitol (R02921, EC 2.7.7.40). Catalysed by D-ribitol-5-phosphate cytidylyltransferase: crppa (117543303).
6) CDP-ribitol + Phospho-core M3 => (GalNAc)1 (GlcNAc)1 (Man)1 (Rib-ol)1 (P)2 (Ser/Thr)1. Reaction R12294. No gene is listed for this step.
7) (GalNAc)1 (GlcNAc)1 (Man)1 (Rib-ol)1 (P)2 (Ser/Thr)1 => (GalNAc)1 (GlcNAc)1 (Man)1 (Rib-ol)2 (P)3 (Ser/Thr)1. G13093 + CDP-ribitol <=> G13094 + CMP (R12295, EC 2.7.8.-). Catalysed by fukutin-related protein: fkrp (117552176).
8) (GalNAc)1 (GlcNAc)1 (Man)1 (Rib-ol)2 (P)3 (Ser/Thr)1 => (GalNAc)1 (GlcNAc)1 (Man)1 (Rib-ol)2 (Xyl)1 (P)3 (Ser/Thr)1. UDP-D-xylose + G13094 <=> UDP + G13095 (R12244, EC 2.4.2.61). Catalysed by alpha-dystroglycan beta1,4-xylosyltransferase: rxylt1 (117550792).
9) (GalNAc)1 (GlcNAc)1 (Man)1 (Rib-ol)2 (Xyl)1 (P)3 (Ser/Thr)1 => (GalNAc)1 (GlcA)1 (GlcNAc)1 (Man)1 (Rib-ol)2 (Xyl)1 (P)3 (Ser/Thr)1. G13095 + UDP-D-glucuronate <=> G13096 + UDP (R12296, EC 2.4.1.-). Catalysed by beta-1,4-glucuronyltransferase 1: b4gat1 (117555487).
10) (GalNAc)1 (GlcA)1 (GlcNAc)1 (Man)1 (Rib-ol)2 (Xyl)1 (P)3 (Ser/Thr)1 => (GalNAc)1 (GlcA)1 (GlcNAc)1 (Man)1 (Rib-ol)2 (Xyl)2 (P)3 (Ser/Thr)1. G13096 + UDP-D-xylose <=> G13097 + UDP (R12297, EC 2.4.2.-). Catalysed by glycosyltransferase-like protein LARGE: 117532630, large1 (117547139).
11) (GalNAc)1 (GlcA)1 (GlcNAc)1 (Man)1 (Rib-ol)2 (Xyl)2 (P)3 (Ser/Thr)1 => (GalNAc)1 (GlcA)2 (GlcNAc)1 (Man)1 (Rib-ol)2 (Xyl)2 (P)3 (Ser/Thr)1. G13097 + UDP-D-glucuronate <=> G13098 + UDP (R12298, EC 2.4.1.-). Catalysed by glycosyltransferase-like protein LARGE: 117532630, large1.

Further reactions:
* (Man)1 (Ser/Thr)1 => (GlcNAc)1 (Man)1 (Ser/Thr)1. UDP-N-acetyl-D-glucosamine + G13027 <=> UDP + G13026 (R07619, EC 2.4.1.-). Catalysed by beta-1,2-N-acetylglucosaminyltransferase: pomgnt1 (117560528).
* (GlcNAc)1 (Man)1 (Ser/Thr)1 => (GlcNAc)2 (Man)1 (Ser/Thr)1. UDP-N-acetyl-D-glucosamine + G13026 <=> UDP + G13028 (R07621, EC 2.4.1.-). Catalysed by mannosyl alpha-1,6-glycoprotein beta-1,6-N-acetyl-glucosaminyltransferase, isozyme B: 117535395, 117538066.

Other genes on the map:
* 117551736: galactosylgalactosylxylosylprotein 3-beta-glucuronosyltransferase 1 [K00735; EC 2.4.1.135]
* st3gal3b (117532750): N-acetyllactosaminide alpha-2,3-sialyltransferase (sialyltransferase 6) [K00781; EC 2.4.3.6]
* st3gal3a (117560529): N-acetyllactosaminide alpha-2,3-sialyltransferase (sialyltransferase 6) [K00781; EC 2.4.3.6]
* 117554867: galactoside alpha-1,3-fucosyltransferase 4 [K07632; EC 2.4.1.-]
* 117543588: beta-1,4-galactosyltransferase 1-like [K07966; EC 2.4.1.22, 2.4.1.90, 2.4.1.38, 2.4.1.-]
* 117558717: beta-1,4-galactosyltransferase 1-like [K07966; EC 2.4.1.22, 2.4.1.90, 2.4.1.38, 2.4.1.-]
* b4galt2 (117557885): beta-1,4-galactosyltransferase 2 isoform X1 [K07967; EC 2.4.1.22, 2.4.1.90, 2.4.1.38, 2.4.1.-]
* si:dkey-199f5.8 (117536343): beta-1,4-galactosyltransferase 3 [K07968; EC 2.4.1.90, 2.4.1.38, 2.4.1.-]
* b4galt3 (117545986): beta-1,4-galactosyltransferase 3 [K07968; EC 2.4.1.90, 2.4.1.38, 2.4.1.-]
* chst10 (117546878): carbohydrate 3-sulfotransferase 10 [K09674; EC 2.8.2.-]
* b3gat2 (117550181): galactosylgalactosylxylosylprotein 3-beta-glucuronosyltransferase 2 [K10157; EC 2.4.1.135]
